nonaprenyl diphosphate biosynthesis II

Organism: Zea mays CML228
Source: MaizeGDB_E2P2_CML228 E2P2 pathway table (computationally predicted pathway/genome database)

Steps:
1. geranylgeranyl diphosphate + 5 3-methylbut-3-en-1-yl diphosphate => all-trans-nonaprenyl diphosphate + 5 diphosphate (EC 2.5.1.85; RXN-11486)
   enzyme: all-trans-nonaprenyl-diphosphate synthase [geranylgeranyl-diphosphate specific], encoded by Zm00022ab302260

Genes (1): Zm00022ab302260

Identifier: PWY-6520
Synonyms: solanesyl diphosphate biosynthesis; solanesyl pyrophosphate biosynthesis
Pathway class: Polyprenyl Biosynthesis
Linked pathways: (2E,6E)-farnesyl diphosphate -> trans, trans-farnesyl diphosphate biosynthesis
Evidence in the reference record: computational

Summary (from the reference record of this pathway):
Isoprenoids are among the most diverse and widely distributed natural compounds. They include both essential products (sterols, quinones, prenylated proteins, chlorophylls) and secondary metabolites (plant terpenoids and hormones) [PMID 15024605]. In this pathway all-trans-geranyl-geranyl diphosphate and multiple units of isopentenyl diphosphate (IPP) undergo a series of polymerizations to form a polyisoprenoid chain of nine units, known as all-trans-nonaprenyl diphosphate or solanesyl diphosphate. In most organisms, the enzyme that adds the isoprenyl units to form all-trans-nonaprenyl diphosphate prefers geranyl diphosphate, as described in nonaprenyl diphosphate biosynthesis I. However, the enzymes found in Arabidopsis thaliana were shown to prefer all-trans-geranyl-geranyl diphosphate [PMID 12437513]. Additional isoprenoid units are added to a maximal length that is determined by the specific synthase. Most organisms generate polyprenyl chains of predominantly one length. Once completed, the polyprenyl chain is incorporated into other molecules, such as quinones. However, the enzyme that attaches the polyprenyl chain to the quinone precursor molecule does not have a preference towards a particular length. Thus, the length of the polyprenyl chain in the mature quinone molecule is determined by the predominant polyprenyl diphosphate synthase enzyme of the organism. Quinones with nine isoprenyl units in the side chains are very common. They are the predominant form of plastoquinones, found in green plants and cyanobacteria, and are the major quinones in some large Gram-negative and Gram-positive genera, including the Pseudomonads and the Streptococci. Nine-isoprenyl quinones are also found in many animals, including the rat. Arabidopsis thaliana col possesses two alleles of solanesyl diphosphate synthases - SPS2 supplies the precursor of the plastoquinone side-chain, while SPS1 contributes to the biosynthesis of the ubiquinone side-chain [PMID 15784989]. A third view of the pathway (PWY-5805-ARA) shows FPP as the starting compound and explicitly depicts the intermediate compounds.
